# Chromatin organisation > nucleosome remodeling > SWI/SNF chromatin remodeling complexes > core modules > component SWI3

Organism: Tarenaya hassleriana
Source: MapMan bin assignment (PLAZA 5.0)

Genes assigned to this bin (5):
- THA.LOC104802175
- THA.LOC104804988
- THA.LOC104800230
- THA.LOC104806869
- THA.LOC104804355

Identifier: 12.4.1.1.2
Parent bin: Chromatin organisation > nucleosome remodeling > SWI/SNF chromatin remodeling complexes > core modules
